# Streptomycin biosynthesis - Deefgea tanakiae
KEGG pathway dtk00521
Organism: Deefgea tanakiae (Prokaryotes > Bacteria > Betaproteobacteria > Deefgea)
Genes are placed on KEGG's reference pathway by orthology. The organism may not use every step.
Class: Metabolism > Biosynthesis of other secondary metabolites

Streptomycin is an aminocyclitol-aminoglycoside antibiotic produced by Streptomyces griseus. Streptomycin consists of aminocyclitol (streptidine), 6-deoxyhexose (streptose), and N-methyl-L-glucosamine moieties, which are formed by independent biosynthetic pathways. All of the moieties are derived from D-glucose. The streptidine moiety is synthesized via myo-inositol, which is then oxidized at C-1 and transaminated to give scyllo-inosamine. After phosphorylation, the compound is transamidinated by arginine. The same procedure is repeated at the C-3 position. The streptose moiety is made from D-glucose via a dTDP-glucose pathway. The exact biosynthetic route for the N-methyl-L-glucosamine moiety is unknown, though the biosynthetic gene cluster have been proposed.

dTDP-L-Rha biosynthesis, Glc-1P => dTDP-L-Rha (module M00793, complete in this genome)
1. D-Glucose 1-phosphate => dTDP-glucose. dTTP + D-Glucose 1-phosphate <=> Diphosphate + dTDP-glucose (R02328, EC 2.7.7.24). Catalysed by glucose-1-phosphate thymidylyltransferase: rfbA (K4H28_02505).
2. dTDP-glucose => dTDP-4-oxo-6-deoxy-D-glucose. dTDP-glucose <=> dTDP-4-oxo-6-deoxy-D-glucose + H2O (R06513, EC 4.2.1.46). Catalysed by dTDP-glucose 4,6-dehydratase: rfbB (K4H28_02495).
3. dTDP-4-oxo-6-deoxy-D-glucose <=> dTDP-4-dehydro-beta-L-rhamnose (R06514, EC 5.1.3.13). Catalysed by dTDP-4-dehydrorhamnose 3,5-epimerase: K4H28_07390, rfbC (K4H28_02510).
4. dTDP-4-dehydro-beta-L-rhamnose => dTDP-L-rhamnose. dTDP-L-rhamnose + NADP+ <=> dTDP-4-dehydro-beta-L-rhamnose + NADPH + H+ (R02777, EC 1.1.1.133). Catalysed by dTDP-4-dehydrorhamnose reductase: rfbD (K4H28_02500).

Further reactions
  D-Glucose 1-phosphate <=> D-Glucose 6-phosphate (R08639, EC 5.4.2.2). Catalysed by phosphoglucomutase: K4H28_14895, K4H28_10195.
  1D-myo-Inositol 3-phosphate => myo-Inositol. 1D-myo-Inositol 3-phosphate + H2O <=> myo-Inositol + Orthophosphate (R01187, EC 3.1.3.25). Catalysed by myo-inositol-1(or 4)-monophosphatase: K4H28_15405, K4H28_08120.

Modules complete in this genome
  dTDP-L-Rha biosynthesis, Glc-1P => dTDP-L-Rha (M00793)
